Pathway: O-Antigen nucleotide sugar biosynthesis - Sporosarcina pasteurii
KEGG pathway spae00541
Organism: Sporosarcina pasteurii (Prokaryotes > Bacteria > Bacilli > Sporosarcina)
The steps and any description are KEGG's general ones. This genome's genes are matched to them by orthology.
Only part of this genome's gene assignments is listed here.
Class: Metabolism > Glycan biosynthesis and metabolism

[Reactions]
* UDP-N-acetyl-alpha-D-glucosamine => UDP-2-acetamido-4-dehydro-2,6-dideoxyglucose. UDP-N-acetyl-alpha-D-glucosamine <=> UDP-2-acetamido-4-dehydro-2,6-dideoxyglucose + H2O (R10266, EC 4.2.1.135). Catalysed by UDP-N-acetylglucosamine 4,6-dehydratase: E2C16_11245.
* UDP-N-acetyl-alpha-D-glucosamine <=> UDP-N-acetyl-D-mannosamine (R00420, EC 5.1.3.14). Catalysed by UDP-N-acetylglucosamine 2-epimerase (non-hydrolysing): E2C16_11540.
* N-Acetyl-alpha-D-glucosamine 1-phosphate => UDP-N-acetyl-alpha-D-glucosamine. UTP + N-Acetyl-alpha-D-glucosamine 1-phosphate <=> Diphosphate + UDP-N-acetyl-alpha-D-glucosamine (R00416, EC 2.7.7.23). Catalysed by bifunctional UDP-N-acetylglucosamine pyrophosphorylase / glucosamine-1-phosphate N-acetyltransferase: glmU (E2C16_13090).

[Modules complete in this genome]
* UDP-D-FucNAc4N biosynthesis, UDP-GlcNAc => UDP-D-FucNAc4N (M01037)
